Organism: Scopulibacillus darangshiensis. Proteins placed by automatic annotation (unreviewed entries).

Sub-pathway: D-fructose 6-phosphate from D-ribulose 5-phosphate and formaldehyde
Step 1 of 2: 3-hexulose-6-phosphate synthase (EC 4.1.2.43). Genes: EV207_15025 (A0A4R2NHL3)
  D-ribulose 5-phosphate + formaldehyde = D-arabino-hex-3-ulose 6-phosphate [RHEA:25201]

Pathway: formaldehyde assimilation via RuMP pathway (one-carbon metabolism) in Scopulibacillus darangshiensis.
